Galactose metabolism in Endobacter medicaginis

Class: Carbohydrate metabolism. Proteins placed by automatic annotation (unreviewed entries).

Member: UDP-glucose 4-epimerase (EC 5.1.3.2). Genes: FHR90_002492 (A0A839UXV8)
  UDP-alpha-D-glucose = UDP-alpha-D-galactose [RHEA:22168]
